A KEGG organism pathway
Organism: Pedobacter ginsengisoli (Prokaryotes > Bacteria > Bacteroidota > Pedobacter)
Genes are placed on KEGG's reference pathway by orthology. The organism may not use every step.
Only part of this genome's gene assignments is listed here.

Reaction sequence 1 (genes listed for only part of it)
Step 1: D-Glucose 1-phosphate => dTDP-glucose. Reaction R02328.
Step 2: dTDP-glucose => dTDP-4-oxo-6-deoxy-D-glucose. dTDP-glucose <=> dTDP-4-oxo-6-deoxy-D-glucose + H2O (R06513, EC 4.2.1.46). Catalysed by dTDP-glucose 4,6-dehydratase: rfbB (CPT03_15095), CPT03_15110.
Step 3: dTDP-4-oxo-6-deoxy-D-glucose <=> dTDP-4-dehydro-beta-L-rhamnose (R06514, EC 5.1.3.13). Catalysed by dTDP-4-dehydrorhamnose 3,5-epimerase: rfbC (CPT03_16640), rfbC (CPT03_20285).
Step 4: dTDP-4-dehydro-beta-L-rhamnose => dTDP-L-rhamnose. dTDP-L-rhamnose + NADP+ <=> dTDP-4-dehydro-beta-L-rhamnose + NADPH + H+ (R02777, EC 1.1.1.133). Catalysed by dTDP-4-dehydrorhamnose reductase: rfbD (CPT03_11405), CPT03_13895.

Further reactions
dTDP-6-deoxy-beta-L-talose <=> dTDP-L-rhamnose (R10279, EC 5.1.3.25). Catalysed by dTDP-L-rhamnose 4-epimerase: CPT03_16720.

This pathway is Polyketide sugar unit biosynthesis - Pedobacter ginsengisoli.
KEGG pathway pgs00523
Class: Metabolism > Metabolism of terpenoids and polyketides
